Organism: Mus musculus (translated from human by orthology)

Regulation collected from pathway and interaction resources:
Atm (Serine-protein kinase ATM) acts on [this gene product] [SPIKE; PMID 17525332]

Target: Rims4
Identifier: P60191
Protein name: Regulating synaptic membrane exocytosis protein 4